A KEGG organism pathway
Organism: Pannonibacter phragmitetus (Prokaryotes > Bacteria > Alphaproteobacteria > Pannonibacter)
Derived from the reference map by orthology, which does not show that the pathway is active here.

## Reaction sequence 1 (genes listed for only part of it)
(1) Malonyl-[acyl-carrier protein] => Malonyl-[acp] methyl ester. Reaction R09543. No gene is listed for this step.
(2) Malonyl-[acp] methyl ester => 3-Ketoglutaryl-[acp] methyl ester. Malonyl-[acp] methyl ester + Malonyl-[acyl-carrier protein] <=> 3-Ketoglutaryl-[acp] methyl ester + CO2 + Acyl-carrier protein (R10115, EC 2.3.1.179, 2.3.1.41). Catalysed by 3-oxoacyl-[acyl-carrier-protein] synthase I: APZ00_06485; 3-oxoacyl-[acyl-carrier-protein] synthase II: APZ00_19185.
(3) 3-Ketoglutaryl-[acp] methyl ester => 3-Hydroxyglutaryl-[acp] methyl ester. 3-Ketoglutaryl-[acp] methyl ester + NADPH + H+ <=> 3-Hydroxyglutaryl-[acp] methyl ester + NADP+ (R10116, EC 1.1.1.100). Catalysed by 3-oxoacyl-[acyl-carrier protein] reductase: fabG (APZ00_02055), APZ00_08435, APZ00_10105, APZ00_17855, APZ00_19195.
(4) 3-Hydroxyglutaryl-[acp] methyl ester => Enoylglutaryl-[acp] methyl ester. 3-Hydroxyglutaryl-[acp] methyl ester <=> Enoylglutaryl-[acp] methyl ester + H2O (R10117, EC 4.2.1.59). Catalysed by 3-hydroxyacyl-[acyl-carrier-protein] dehydratase: APZ00_17660.
(5) Enoylglutaryl-[acp] methyl ester => Glutaryl-[acp] methyl ester. Enoylglutaryl-[acp] methyl ester + NADPH + H+ <=> Glutaryl-[acp] methyl ester + NADP+ (R10118, EC 1.3.1.10). Catalysed by enoyl-[acyl-carrier protein] reductase I: APZ00_01660, APZ00_06490, APZ00_16640.
(6) Glutaryl-[acp] methyl ester => 3-Ketopimeloyl-[acp] methyl ester. Glutaryl-[acp] methyl ester + Malonyl-[acyl-carrier protein] <=> 3-Ketopimeloyl-[acp] methyl ester + CO2 + Acyl-carrier protein (R10119, EC 2.3.1.179, 2.3.1.41). Catalysed by 3-oxoacyl-[acyl-carrier-protein] synthase I: APZ00_06485; 3-oxoacyl-[acyl-carrier-protein] synthase II: APZ00_19185.
(7) 3-Ketopimeloyl-[acp] methyl ester => 3-Hydroxypimeloyl-[acp] methyl ester. 3-Ketopimeloyl-[acp] methyl ester + NADPH + H+ <=> 3-Hydroxypimeloyl-[acp] methyl ester + NADP+ (R10120, EC 1.1.1.100). Catalysed by 3-oxoacyl-[acyl-carrier protein] reductase: fabG, APZ00_08435, APZ00_10105, APZ00_17855, APZ00_19195.
(8) 3-Hydroxypimeloyl-[acp] methyl ester => Enoylpimeloyl-[acp] methyl ester. 3-Hydroxypimeloyl-[acp] methyl ester <=> Enoylpimeloyl-[acp] methyl ester + H2O (R10121, EC 4.2.1.59). Catalysed by 3-hydroxyacyl-[acyl-carrier-protein] dehydratase: APZ00_17660.
(9) Enoylpimeloyl-[acp] methyl ester => Pimeloyl-[acyl-carrier protein] methyl ester. Enoylpimeloyl-[acp] methyl ester + NADPH + H+ <=> Pimeloyl-[acyl-carrier protein] methyl ester + NADP+ (R10122, EC 1.3.1.10). Catalysed by enoyl-[acyl-carrier protein] reductase I: APZ00_01660, APZ00_06490, APZ00_16640.
(10) Pimeloyl-[acyl-carrier protein] methyl ester => Pimeloyl-[acyl-carrier protein]. Reaction R09725. No gene is listed for this step.

## Further reactions
  Biotin => Biotinyl-5'-AMP. ATP + Biotin <=> Diphosphate + Biotinyl-5'-AMP (R01074, EC 6.3.4.15). Catalysed by BirA family transcriptional regulator, biotin operon repressor / biotin---[acetyl-CoA-carboxylase] ligase: APZ00_17570.
  Biotinyl-5'-AMP => Holo-[carboxylase]. Biotinyl-5'-AMP + Apo-[carboxylase] <=> AMP + Holo-[carboxylase] (R05145, EC 6.3.4.15). Catalysed by BirA family transcriptional regulator, biotin operon repressor / biotin---[acetyl-CoA-carboxylase] ligase: APZ00_17570.

Name of this pathway: Biotin metabolism - Pannonibacter phragmitetus
KEGG pathway pphr00780
Class: Metabolism > Metabolism of cofactors and vitamins
